Arginine and proline metabolism in Plasmodium vivax (strain Salvador I)
Subsystem of Path2Models BMID000000140658, a genome-scale metabolic model of Plasmodium vivax (strain Salvador I). It holds 14 reactions and 9 genes.
The model assigns no subsystems; reactions are grouped by the KEGG pathway of their KEGG reaction, so a group may be only a fragment of its pathway. Arrows are two-way because the pipeline did not curate directions.

reaction | equation | compartment | EC | gene rule | PMID
MNXR32767_i: L-Glutamate:ammonia ligase (ADP-forming) | H(+) + L-glutamine zwitterion + ADP + phosphate <-> NH4(+) + ATP + L-glutamate | intracellular | 6.3.1.2 | PVX_099540 | -
MNXR32818_i: L-glutamate:NAD+ oxidoreductase (deaminating) | H2O + NAD(+) + L-glutamate <-> H(+) + NADH(2-) + NH4(+) + 2-oxoglutarate | intracellular | 1.4.1.2, 1.4.1.3, 1.4.1.4 | PVX_093640 or PVX_085005 or PVX_085625 or PVX_084770 | -
MNXR33333_i: L-Glutamate:NADP+ oxidoreductase (deaminating) | H2O + NADP(+) + L-glutamate <-> H(+) + NH4(+) + 2-oxoglutarate + NADPH | intracellular | 1.4.1.13, 1.4.1.2, 1.4.1.3, 1.4.1.4 | PVX_085005 or PVX_085625 or PVX_084770 or PVX_093640 | -
MNXR32762_i: L-Ornithine:2-oxo-acid aminotransferase | L-ornithinium(1+) + 2-oxoglutarate <-> L-glutamic 5-semialdehyde zwitterion + L-glutamate | intracellular | 2.6.1.13 | PVX_113600 | -
MNXR32746_i: L-Glutamine amidohydrolase | H2O + L-glutamine zwitterion <-> NH4(+) + L-glutamate | intracellular | 1.4.1.13, 1.4.7.1, 3.5.1.2, 3.5.1.38, 4.3.3.6, 6.3.5.4, 6.3.5.5 | PVX_099540 | -
MNXR4062_i: L-Proline:NAD+ 5-oxidoreductase | H(+) + H(+) + NADH(2-) + (S)-1-pyrroline-5-carboxylate <-> L-proline + NAD(+) | intracellular | 1.5.1.2, 1.5.99.8 | PVX_114870 | -
MNXR3011_i: trans-4-Hydroxy-L-proline:NAD+ 5-oxidoreductase | H(+) + H(+) + NADH(2-) + 1-pyrroline-3-hydroxy-5-carboxylate <-> NAD(+) + trans-4-hydroxy-L-proline zwitterion | intracellular | 1.5.1.12, 1.5.1.2 | PVX_114870 | -
MNXR3012_i: trans-4-Hydroxy-L-proline:NADP+ 5-oxidoreductase | H(+) + H(+) + NADPH + 1-pyrroline-3-hydroxy-5-carboxylate <-> NADP(+) + trans-4-hydroxy-L-proline zwitterion | intracellular | 1.5.1.12, 1.5.1.2 | PVX_114870 | -
MNXR59472_i: trans-4-Hydroxy-L-proline:(acceptor) oxidoreductase | H(+) + FADH2 + 1-pyrroline-3-hydroxy-5-carboxylate <-> trans-4-hydroxy-L-proline zwitterion + FAD | intracellular | 1.5.-.-, 1.5.1.12, 1.5.99.8 | PVX_114870 | -
MNXR55820_i: L-Proline:NADP+ 5-oxidoreductase | 2 H(+) + (S)-1-pyrroline-5-carboxylate + NADPH <-> L-proline + NADP(+) | intracellular | 1.5.1.2 | PVX_114870 | -
MNXR56693_i: L-proline:(acceptor) oxidoreductase | H(+) + AH2 + (S)-1-pyrroline-5-carboxylate <-> L-proline + an oxidized electron acceptor | intracellular | 1.5.99.8 | PVX_114870 | -
MNXR780_i: L-Arginine amidinohydrolase | H2O + L-argininium(1+) <-> L-ornithinium(1+) + urea | intracellular | 3.5.3.1 | PVX_098770 | -
MNXR4895_i: S-adenosylmethioninamine:spermidine 3-aminopropyltransferase | H(+) + 5'-S-methyl-5'-thioadenosine + spermine(4+) <-> spermidine(3+) + S-adenosylmethioninaminium | intracellular | 2.5.1.16, 2.5.1.22 | PVX_092065 | -
MNXR4892_i: S-adenosylmethioninamine:putrescine 3-aminopropyltransferase | H(+) + spermidine(3+) + 5'-S-methyl-5'-thioadenosine <-> putrescine + S-adenosylmethioninaminium | intracellular | 2.5.1.16 | PVX_092065 | -